Isopentenyl diphosphate biosynthesis via DXP pathway in Oricola thermophila

Class: Isoprenoid biosynthesis. Proteins placed by automatic annotation (unreviewed entries).

Sub-pathway: isopentenyl diphosphate from 1-deoxy-D-xylulose 5-phosphate
Step 3 of 6: 4-(cytidine 5'-diphospho)-2-C-methyl-D-erythritol kinase (EC 2.7.1.148). Genes: ispE (HTY61_10935, A0A6N1VIF7)
  4-CDP-2-C-methyl-D-erythritol + ATP = 4-CDP-2-C-methyl-D-erythritol 2-phosphate + ADP + H(+) [RHEA:18437]
Step 4 of 6: 2-C-methyl-D-erythritol 2,4-cyclodiphosphate synthase (EC 4.6.1.12); 2-C-methyl-D-erythritol 4-phosphate cytidylyltransferase (EC 2.7.7.60). Genes: ispDF (HTY61_06775, A0A6N1VGP7)
  4-CDP-2-C-methyl-D-erythritol 2-phosphate = 2-C-methyl-D-erythritol 2,4-cyclic diphosphate + CMP [RHEA:23864]
  2-C-methyl-D-erythritol 4-phosphate + CTP + H(+) = 4-CDP-2-C-methyl-D-erythritol + diphosphate [RHEA:13429]
Step 5 of 6: (E)-4-hydroxy-3-methylbut-2-enyl-diphosphate synthase (flavodoxin) (EC 1.17.7.3). Genes: ispG (HTY61_16015, A0A6N1VKW7)
  (2E)-4-hydroxy-3-methylbut-2-enyl diphosphate + oxidized [flavodoxin] + H2O + 2 H(+) = 2-C-methyl-D-erythritol 2,4-cyclic diphosphate + reduced [flavodoxin] [RHEA:43604]
Step 6 of 6: 4-hydroxy-3-methylbut-2-enyl diphosphate reductase (EC 1.17.7.4). Genes: ispH (HTY61_10630, A0A6N1VHS3)
  isopentenyl diphosphate + 2 oxidized [2Fe-2S]-[ferredoxin] + H2O = (2E)-4-hydroxy-3-methylbut-2-enyl diphosphate + 2 reduced [2Fe-2S]-[ferredoxin] + 2 H(+) [RHEA:24488]
  dimethylallyl diphosphate + 2 oxidized [2Fe-2S]-[ferredoxin] + H2O = (2E)-4-hydroxy-3-methylbut-2-enyl diphosphate + 2 reduced [2Fe-2S]-[ferredoxin] + 2 H(+) [RHEA:24825]
